XMP biosynthesis via de novo pathway in Pseudaestuariivita atlantica

Class: Purine metabolism. Proteins placed by automatic annotation (unreviewed entries).

Sub-pathway: XMP from IMP
Step 1 of 1: IMP dehydrogenase (EC 1.1.1.205). Genes: guaB (ATO11_17550, A0A0L1JKZ0)
  IMP + NAD(+) + H2O = XMP + NADH + H(+) [RHEA:11708]
